# RNA processing > mRNA silencing > miRNA pathway > pri-miRNA recruitment factor (STV1)

Organism: Helianthus annuus
Source: MapMan bin assignment (PLAZA 5.0)

Genes assigned to this bin (4):
HanXRQChr15g0495621, HanXRQChr10g0282021, HanXRQChr09g0253781, HanXRQChr13g0393681

Identifier: 16.9.2.3
Parent bin: RNA processing > mRNA silencing > miRNA pathway
